Hydrogen sulfide biosynthesis in Nocardioides panzhihuensis

Class: Sulfur metabolism. Proteins placed by automatic annotation (unreviewed entries).

Sub-pathway: sulfite from sulfate
Step 2 of 3: adenylyl-sulfate kinase (EC 2.7.1.25). Genes: cysC (BJ988_004205, A0A7Z0DQK3)
  adenosine 5'-phosphosulfate + ATP = 3'-phosphoadenylyl sulfate + ADP + H(+) [RHEA:24152]
